L-tryptophan biosynthesis in Halorubrum aquaticum

Class: Amino-acid biosynthesis. Proteins placed by automatic annotation (unreviewed entries).

Sub-pathway: L-tryptophan from chorismate
Step 1 of 5: anthranilate synthase (EC 4.1.3.27). Genes: trpE (SAMN04488066_10274, A0A1I2ZGN8)
  chorismate + L-glutamine = anthranilate + pyruvate + L-glutamate + H(+) [RHEA:21732]
Step 2 of 5: anthranilate phosphoribosyltransferase (EC 2.4.2.18). Genes: trpD (SAMN04488066_10272, A0A1I2ZG70)
  N-(5-phospho-beta-D-ribosyl)anthranilate + diphosphate = 5-phospho-alpha-D-ribose 1-diphosphate + anthranilate [RHEA:11768]
Step 3 of 5: phosphoribosylanthranilate isomerase (EC 5.3.1.24). Genes: trpF (SAMN04488066_10273, A0A1I2ZIC6)
  N-(5-phospho-beta-D-ribosyl)anthranilate = 1-(2-carboxyphenylamino)-1-deoxy-D-ribulose 5-phosphate [RHEA:21540]
Step 4 of 5: indole-3-glycerol-phosphate synthase (EC 4.1.1.48). Genes: trpC (SAMN04488066_101390, A0A1I2ZAV6)
  1-(2-carboxyphenylamino)-1-deoxy-D-ribulose 5-phosphate + H(+) = (1S,2R)-1-C-(indol-3-yl)glycerol 3-phosphate + CO2 + H2O [RHEA:23476]
Step 5 of 5: tryptophan synthase (EC 4.2.1.20). Genes: trpA (SAMN04488066_101388, A0A1I2ZAX9), trpB (SAMN04488066_101389, A0A1I2ZC57)
  (1S,2R)-1-C-(indol-3-yl)glycerol 3-phosphate + L-serine = D-glyceraldehyde 3-phosphate + L-tryptophan + H2O [RHEA:10532]

Not placed at a step:
Member: isochorismate synthase (EC 5.4.4.2). Genes: SAMN04488066_1082 (A0A1I3AXR1)
  chorismate = isochorismate [RHEA:18985]
